Pathway: Carotenoid biosynthesis - Sphingobium xenophagum
KEGG pathway shyd00906
Organism: Sphingobium xenophagum (Prokaryotes > Bacteria > Alphaproteobacteria > Sphingobium)
Derived from the reference map by orthology, which does not show that the pathway is active here.
Class: Metabolism > Metabolism of terpenoids and polyketides

[Lycopene biosynthesis, geranylgeranyl-PP => lycopene (module M00097, complete in this genome)]
(1) Geranylgeranyl diphosphate => Prephytoene diphosphate. 2 Geranylgeranyl diphosphate <=> Diphosphate + Prephytoene diphosphate (R02065, EC 2.5.1.32). Catalysed by 15-cis-phytoene synthase: CJD35_07295.
(2) Prephytoene diphosphate => 15-cis-Phytoene. Prephytoene diphosphate <=> Diphosphate + 15-cis-Phytoene (R04218, EC 2.5.1.32). Catalysed by 15-cis-phytoene synthase: CJD35_07295.
(3) 15-cis-Phytoene => 15,9'-dicis-Phytofluene. Reaction R09653. No gene is listed for this step.
(4) 15,9'-dicis-Phytofluene => 9,15,9'-tricis-zeta-Carotene. Reaction R09654. No gene is listed for this step.
(5) 9,15,9'-tricis-zeta-Carotene => 9,9'-dicis-zeta-Carotene. Reaction R09655. No gene is listed for this step.
(6) 9,9'-dicis-zeta-Carotene => 7,9,9'-tricis-Neurosporene. Reaction R09656. No gene is listed for this step.
(7) 7,9,9'-tricis-Neurosporene => 7,9,7',9'-tetracis-Lycopene. Reaction R09658. No gene is listed for this step.
(8) 7,9,7',9'-tetracis-Lycopene => Lycopene. Reaction R07512. No gene is listed for this step.
(9) From the product of step 2: 15-cis-Phytoene => all-trans-Phytofluene. 15-cis-Phytoene + Acceptor <=> all-trans-Phytofluene + Reduced acceptor (R09692, EC 1.3.99.28, 1.3.99.29, 1.3.99.31). Catalysed by phytoene desaturase: CJD35_07285.
(10) all-trans-Phytofluene => all-trans-zeta-Carotene. all-trans-Phytofluene + Acceptor <=> all-trans-zeta-Carotene + Reduced acceptor (R04787, EC 1.3.99.28, 1.3.99.29, 1.3.99.31). Catalysed by phytoene desaturase: CJD35_07285.
(11) all-trans-zeta-Carotene => all-trans-Neurosporene. all-trans-zeta-Carotene + Reduced acceptor + Oxygen <=> all-trans-Neurosporene + 2 H2O + Acceptor (R04798, EC 1.3.99.26, 1.3.99.28, 1.3.99.31). Catalysed by phytoene desaturase: CJD35_07285.
(12) all-trans-Neurosporene => Lycopene. all-trans-Neurosporene + Reduced acceptor + Oxygen <=> Lycopene + Acceptor + 2 H2O (R04800, EC 1.3.99.26, 1.3.99.31). Catalysed by phytoene desaturase: CJD35_07285.

[Zeaxanthin biosynthesis, lycopene => beta-carotene => zeaxanthin (module M01045, complete in this genome)]
(1) Lycopene <=> gamma-Carotene (R05341, EC 5.5.1.19). Catalysed by lycopene beta-cyclase: crtY (CJD35_07280).
(2) gamma-Carotene <=> beta-Carotene (R03824, EC 5.5.1.19). Catalysed by lycopene beta-cyclase: crtY.
(3) beta-Carotene => beta-Cryptoxanthin. beta-Carotene + 2 Reduced ferredoxin + H+ + Oxygen <=> beta-Cryptoxanthin + 2 Oxidized ferredoxin + H2O (R07558, EC 1.14.15.24). Catalysed by beta-carotene 3-hydroxylase: CJD35_06980.
(4) beta-Cryptoxanthin => Zeaxanthin. beta-Cryptoxanthin + 2 Reduced ferredoxin + H+ + Oxygen <=> Zeaxanthin + 2 Oxidized ferredoxin + H2O (R07559, EC 1.14.15.24). Catalysed by beta-carotene 3-hydroxylase: CJD35_06980.

[Lutein biosynthesis, plants, lycopene => lutein (module M01040, partly present)]
(1) Lycopene => delta-Carotene. Reaction R06963. No gene is listed for this step.
(2) delta-Carotene <=> alpha-Carotene (R06962, EC 5.5.1.19). Catalysed by lycopene beta-cyclase: crtY.
(3) alpha-Carotene => Zeinoxanthin. alpha-Carotene + 2 Reduced ferredoxin + H+ + Oxygen <=> Zeinoxanthin + 2 Oxidized ferredoxin + H2O (R07530, EC 1.14.15.24). Catalysed by beta-carotene 3-hydroxylase: CJD35_06980.
(4) Zeinoxanthin => Lutein. Reaction R07531. No gene is listed for this step.

[Further reactions]
- Canthaxanthin => Phoenicoxanthin. Canthaxanthin + 2 Reduced ferredoxin + H+ + Oxygen <=> Phoenicoxanthin + 2 Oxidized ferredoxin + H2O (R07568, EC 1.14.15.24). Catalysed by beta-carotene 3-hydroxylase: CJD35_06980.
- Phoenicoxanthin => Astaxanthin. Phoenicoxanthin + 2 Reduced ferredoxin + H+ + Oxygen <=> Astaxanthin + 2 Oxidized ferredoxin + H2O (R07572, EC 1.14.15.24). Catalysed by beta-carotene 3-hydroxylase: CJD35_06980.
- Prephytoene diphosphate => 15-cis-Phytoene. Prephytoene diphosphate <=> all-trans-Phytoene + Diphosphate (R07270, EC 2.5.1.32). Catalysed by 15-cis-phytoene synthase: CJD35_07295.
- all-trans-Neurosporene <=> beta-Zeacarotene (R04801, EC 5.5.1.19). Catalysed by lycopene beta-cyclase: crtY.
- beta-Zeacarotene <=> 7,8-Dihydro-beta-carotene (R07856, EC 5.5.1.19). Catalysed by lycopene beta-cyclase: crtY.
- alpha-Cryptoxanthin => Lutein. alpha-Cryptoxanthin + 2 Reduced ferredoxin + H+ + Oxygen <=> Lutein + 2 Oxidized ferredoxin + H2O (R07851, EC 1.14.15.24). Catalysed by beta-carotene 3-hydroxylase: CJD35_06980.
- Echinenone => 3'-Hydroxyechinenone. Echinenone + 2 Reduced ferredoxin + H+ + Oxygen <=> 3'-Hydroxyechinenone + 2 Oxidized ferredoxin + H2O (R07561, EC 1.14.15.24). Catalysed by beta-carotene 3-hydroxylase: CJD35_06980.
- 3'-Hydroxyechinenone => Adonixanthin. 3'-Hydroxyechinenone + 2 Reduced ferredoxin + H+ + Oxygen <=> Adonixanthin + 2 Oxidized ferredoxin + H2O (R07569, EC 1.14.15.24). Catalysed by beta-carotene 3-hydroxylase: CJD35_06980.
- Echinenone => 3-Hydroxyechinenone. Echinenone + 2 Reduced ferredoxin + H+ + Oxygen <=> 3-Hydroxyechinenone + 2 Oxidized ferredoxin + H2O (R07562, EC 1.14.15.24). Catalysed by beta-carotene 3-hydroxylase: CJD35_06980.
- 3-Hydroxyechinenone => Adonixanthin. 3-Hydroxyechinenone + 2 Reduced ferredoxin + H+ + Oxygen <=> Adonixanthin + 2 Oxidized ferredoxin + H2O (R07570, EC 1.14.15.24). Catalysed by beta-carotene 3-hydroxylase: CJD35_06980.

[Modules complete in this genome]
- Lycopene biosynthesis, geranylgeranyl-PP => lycopene (M00097)
- Zeaxanthin biosynthesis, lycopene => beta-carotene => zeaxanthin (M01045)
